Organism: Aquipluma nitroreducens. Proteins placed by automatic annotation (unreviewed entries).

Sub-pathway: L-serine from 3-phospho-D-glycerate
Step 2 of 3: phosphoserine transaminase (EC 2.6.1.52). Genes: serC (AQPE_1117, A0A5K7S651)
  O-phospho-L-serine + 2-oxoglutarate = 3-phosphooxypyruvate + L-glutamate [RHEA:14329]
  4-(phosphooxy)-L-threonine + 2-oxoglutarate = (R)-3-hydroxy-2-oxo-4-phosphooxybutanoate + L-glutamate [RHEA:16573]
Step 3 of 3: phosphoserine phosphatase (EC 3.1.3.3). Genes: AQPE_2182 (A0A5K7S902)
  O-phospho-D-serine + H2O = D-serine + phosphate [RHEA:24873]
  O-phospho-L-serine + H2O = L-serine + phosphate [RHEA:21208]

Pathway: L-serine biosynthesis (amino-acid biosynthesis) in Aquipluma nitroreducens.
